Pathway: Nitrogen metabolism - Bifidobacterium asteroides
KEGG pathway bast00910
Organism: Bifidobacterium asteroides (Prokaryotes > Bacteria > Actinomycetota > Bifidobacterium)
Derived from the reference map by orthology, which does not show that the pathway is active here.
Class: Metabolism > Energy metabolism

The biological process of the nitrogen cycle is a complex interplay among different microorganisms catalyzing different reactions, where nitrogen is found in various oxidation states ranging from +5 in nitrate to -3 in ammonia. The core nitrogen cycle involves four reduction pathways and two oxidation pathways. Nitrogen fixation is the process of reducing atmospheric molecular nitrogen to ammonia, a biologically useful reduced form incorporated into amino acids and other vital compounds. The ability of fixing atmospheric nitrogen by the nitrogenase enzyme complex is present in restricted prokaryotes (diazotrophs). The other reduction pathways are assimilatory nitrate reduction and dissimilatory nitrate reduction both for conversion to ammonia, and denitrification. Denitrification is a respiration in which nitrate or nitrite is reduced as a terminal electron acceptor under low oxygen or anoxic conditions, producing gaseous nitrogen compounds (N2, NO and N2O) to the atmosphere. The two oxidation pathways are nitrification and anaerobic ammonium oxidation (anammox). Nitrification is the oxidation of ammonia (NH3) with oxygen into nitrite followed by the oxidation of nitrite into nitrate. The first step is performed by ammonia-oxidizing microorganisms (e.g., Nitrosomonas and Nitrosococcus) and the second step by nitrite-oxidizing microorganisms (e.g., Nitrobacter). Anammox is a biochemical process of oxidizing ammonium (NH4+) into dinitrogen gas (N2) using nitrite as an electron acceptor. It occurs in the anammoxosome, a membrane bound compartment inside the cytoplasm, of anammox bacteria (e.g., Planctomycetes).

Reactions
Nitrite => Nitric oxide. Nitric oxide + H2O + Ferricytochrome c <=> Nitrite + Ferrocytochrome c + H+ (R00783, EC 1.7.2.1). Catalysed by nitrite reductase (NO-forming): BAST_1175.
Nitrite => Nitric oxide. Nitric oxide + H2O + Oxidized azurin <=> Nitrite + Reduced azurin + H+ (R00785, EC 1.7.2.1). Catalysed by nitrite reductase (NO-forming): BAST_1175.
Ammonia => L-Glutamine. ATP + L-Glutamate + Ammonia <=> ADP + Orthophosphate + L-Glutamine (R00253, EC 6.3.1.2). Catalysed by glutamine synthetase: BAST_0518, BAST_1064.
L-Glutamate <=> Ammonia. L-Glutamate + NADP+ + H2O <=> 2-Oxoglutarate + Ammonia + NADPH + H+ (R00248, EC 1.4.1.13, 1.4.1.4). Catalysed by glutamate dehydrogenase (NADP+): BAST_1327; glutamate synthase (NADPH) large chain: BAST_0846; glutamate synthase (NADPH) small chain: BAST_0845.
L-Glutamine => L-Glutamate. 2 L-Glutamate + NADP+ <=> L-Glutamine + 2-Oxoglutarate + NADPH + H+ (R00114, EC 1.4.1.13). Catalysed by glutamate synthase (NADPH) large chain: BAST_0846; glutamate synthase (NADPH) small chain: BAST_0845.

Compounds on the reference map, across all species
Oxygen; CO2; Ammonia; L-Glutamate; Formate; L-Glutamine; Nitrite; Carbamoyl phosphate; Hydroxylamine; Nitrate; HCO3-; Formamide; Nitric oxide; Nitrogen; Nitrile; Nitrous oxide; Cyanate; Carbamate; Hydrazine; Nitroalkane

Related pathways
Arginine biosynthesis; Alanine, aspartate and glutamate metabolism; Cyanoamino acid metabolism; Glyoxylate and dicarboxylate metabolism; Methane metabolism; Other carbon fixation pathways
